superpathway of L-threonine biosynthesis

Organism: Daucus carota subsp. Sativus
Source: CarrotCyc enzyme list, placed on PMN pathways by enzyme name (computationally predicted pathway/genome database)

Reaction steps:
[L-aspartate biosynthesis]
1. oxaloacetate + L-glutamate <=> L-aspartate + 2-oxoglutarate (EC 2.6.1.1; ASPAMINOTRANS-RXN)
   enzyme: aspartate transaminase, encoded by DCAR_014610, DCAR_004493, DCAR_010455, DCAR_003005, DCAR_032171, DCAR_021296
[L-homoserine biosynthesis]
2. L-aspartate + ATP => L-aspartyl-4-phosphate + ADP (EC 2.7.2.4; ASPARTATEKIN-RXN)
   enzyme: aspartate kinase, encoded by DCAR_014474, DCAR_003713
3. L-aspartyl-4-phosphate + NADPH + H+ <=> L-aspartate 4-semialdehyde + phosphate + NADP+ (EC 1.2.1.11; ASPARTATE-SEMIALDEHYDE-DEHYDROGENASE-RXN)
   enzyme: aspartate-semialdehyde dehydrogenase, encoded by DCAR_002675, DCAR_022139
4. L-aspartate 4-semialdehyde + NAD(P)H + H+ => L-homoserine + NAD(P)+ (EC 1.1.1.3; HOMOSERDEHYDROG-RXN)
   enzyme: homoserine dehydrogenase, encoded by DCAR_002126, DCAR_003713
[L-threonine biosynthesis]
5. L-homoserine + ATP => H+ + O-phospho-L-homoserine + ADP (EC 2.7.1.39; HOMOSERKIN-RXN)
   enzyme: homoserine kinase, encoded by DCAR_006270
6. O-phospho-L-homoserine + H2O => phosphate + L-threonine (EC 4.2.3.1; THRESYN-RXN)
   enzyme: threonine synthase, encoded by DCAR_007633

Genes (13): DCAR_014610, DCAR_004493, DCAR_010455, DCAR_003005, DCAR_032171, DCAR_021296, DCAR_014474, DCAR_003713, DCAR_002675, DCAR_022139, DCAR_002126, DCAR_006270, DCAR_007633

Identifier: THRESYN-PWY
Pathway class: L-threonine Biosynthesis
Sub-pathways: L-aspartate biosynthesis; L-threonine biosynthesis; L-homoserine biosynthesis
Evidence in the reference record: computational

Summary (from the reference record of this pathway):
In AraCyc: The gene(s) encoding for the enzymes involved in threonine biosynthesis in Arabidopsis thaliana and other plants have been cloned followed by subsequent enzyme purification and identification of their functions [PMID 009501134] [PMID 9636674] [PMID 10429206]. The computational assignments of enzymes and genes to the pathway remain to be validated. In the meantime, more information on curated enzymes from other species can be obtained by clicking on the unification link for this pathway in MetaCyc (see below).
